Pyruvate fermentation to lactate in Corynebacterium matruchotii ATCC 14266

Class: Fermentation. Proteins placed by automatic annotation (unreviewed entries).

Sub-pathway: (S)-lactate from pyruvate
Step 1 of 1: L-lactate dehydrogenase (EC 1.1.1.27). Genes: ldh (HMPREF0299_7265, E0DE70)
  (S)-lactate + NAD(+) = pyruvate + NADH + H(+) [RHEA:23444]
